L-proline biosynthesis in Amycolatopsis tolypomycina

Class: Amino-acid biosynthesis. Proteins placed by automatic annotation (unreviewed entries).

Sub-pathway: L-glutamate 5-semialdehyde from L-glutamate
Step 1 of 2: glutamate 5-kinase (EC 2.7.2.11). Genes: proB (SAMN04489727_7340, A0A1H4ZKX7)
  L-glutamate + ATP = L-glutamyl 5-phosphate + ADP [RHEA:14877]

Sub-pathway: L-proline from L-glutamate 5-semialdehyde
Step 1 of 1: pyrroline-5-carboxylate reductase (EC 1.5.1.2). Genes: proC (SAMN04489727_0105, A0A1H4I5F5)
  L-proline + NADP(+) = (S)-1-pyrroline-5-carboxylate + NADPH + 2 H(+) [RHEA:14109]
  L-proline + NAD(+) = (S)-1-pyrroline-5-carboxylate + NADH + 2 H(+) [RHEA:14105]

Not placed at a step:
Other members. Genes: SAMN04489727_3444 (A0A1H4RTK0)
